LPS lipid A biosynthesis in Streptomyces globosus

Class: Bacterial outer membrane biogenesis. Proteins placed by automatic annotation (unreviewed entries).

Member: glucosamine-1-phosphate N-acetyltransferase (EC 2.3.1.157); UDP-N-acetylglucosamine diphosphorylase (EC 2.7.7.23). Genes: glmU (C0216_27450, A0A344U705)
  alpha-D-glucosamine 1-phosphate + acetyl-CoA = N-acetyl-alpha-D-glucosamine 1-phosphate + CoA + H(+) [RHEA:13725]
  N-acetyl-alpha-D-glucosamine 1-phosphate + UTP + H(+) = UDP-N-acetyl-alpha-D-glucosamine + diphosphate [RHEA:13509]
